A KEGG organism pathway
Organism: Cheilinus undulatus (humphead wrasse) (Eukaryotes > Animals > Fishes > other Teleostei)
Projected from a reference pathway through KEGG orthologs, so not all of it need apply to this organism.

Reactions:
  Thiamin monophosphate => Thiamine. Thiamin monophosphate + H2O <=> Thiamine + Orthophosphate (R02135, EC 3.1.3.1, 3.1.3.2). Catalysed by alkaline phosphatase: alpl (121507412), alpi.2 (121512441), alpi.1 (121512525), alp3 (121522345); low molecular weight phosphotyrosine protein phosphatase: acp1 (121521891).
  Thiamine => Thiamin diphosphate. ATP + Thiamine <=> AMP + Thiamin diphosphate (R00619, EC 2.7.6.2). Catalysed by thiamine pyrophosphokinase: tpk1 (121527573).
  Thiamin diphosphate => Thiamin monophosphate. Thiamin diphosphate + H2O <=> Thiamin monophosphate + Orthophosphate (R00615, EC 3.6.1.15). Catalysed by nucleoside-triphosphatase: ntpcr (121511231).
  Thiamin triphosphate => Thiamin diphosphate. Thiamin triphosphate + H2O <=> Thiamin diphosphate + Orthophosphate (R00618, EC 3.6.1.28). Catalysed by thiamine-triphosphatase: thtpa (121527015).
  Thiamin diphosphate => Thiamin triphosphate. Thiamin diphosphate + ADP <=> Thiamin triphosphate + AMP (R11319, EC 2.7.4.3). Catalysed by adenylate kinase: ak5l (121509575), ak8 (121510178), ak4 (121512069), ak5 (121520331), 121521274, ak2 (121524457), ak1 (121524748), ak7b (121526524).
  [Enzyme]-cysteine + L-Cysteine => [Enzyme]-S-sulfanylcysteine. [Enzyme]-cysteine + L-Cysteine <=> [Enzyme]-S-sulfanylcysteine + L-Alanine (R07460, EC 2.8.1.7). Catalysed by cysteine desulfurase: nfs1 (121506882).

Name of this pathway: Thiamine metabolism - Cheilinus undulatus (humphead wrasse)
KEGG pathway cud00730
Class: Metabolism > Metabolism of cofactors and vitamins
